Target: A0A8I5XWH8
Organism: Rattus norvegicus (translated from human by orthology)
Evidence: text mining, prediction, high-throughput screens or automatic expansion of pathway diagrams; not curated as such by hand
Identifier: A0A8I5XWH8

Text-mined or predicted regulation:
Transcription factors without a cited paper, each regulates transcription of A0A8I5XWH8: A0A8I5ZMQ8, A6IHU9, Egr1, Fos, Foxa1, Gata3, Hnf4a, Tfap2c [PAZAR, DoRothEA confidence D]; E2f4 [ARACNe-GTEx, PAZAR, DoRothEA confidence D]; Ets1 [HOCOMOCO, PAZAR, DoRothEA confidence C]